L-tyrosine biosynthesis in Budvicia aquatica

Class: Amino-acid biosynthesis. Proteins placed by automatic annotation (unreviewed entries).

Sub-pathway: (4-hydroxyphenyl)pyruvate from prephenate (NAD(+) route)
Step 1 of 1: prephenate dehydrogenase (EC 1.3.1.12); chorismate mutase (EC 5.4.99.5). Genes: tyrA (CRN84_22695, A0A2C6CZ22)
  prephenate + NAD(+) = 3-(4-hydroxyphenyl)pyruvate + CO2 + NADH [RHEA:13869]
  chorismate = prephenate [RHEA:13897]
